Organism: Pseudomonas poae. Proteins placed by automatic annotation (unreviewed entries).

Sub-pathway: AMP from ADP
Step 1 of 1: adenylate kinase (EC 2.7.4.3). Genes: adk (CQZ99_08645, A0A2S9EVG8)
  AMP + ATP = 2 ADP [RHEA:12973]

Sub-pathway: AMP from adenine
Step 1 of 1: adenine phosphoribosyltransferase (EC 2.4.2.7). Genes: apt (CQZ99_15495, A0A2S9ENN5)
  AMP + diphosphate = 5-phospho-alpha-D-ribose 1-diphosphate + adenine [RHEA:16609]

Pathway: AMP biosynthesis via salvage pathway (purine metabolism) in Pseudomonas poae.
